One subsystem of Path2Models BMID000000142220, a genome-scale metabolic model of Octadecabacter antarcticus 307: 42 reactions and 33 genes.
The model assigns no subsystems; reactions are grouped by the KEGG pathway of their KEGG reaction, so a group may be only a fragment of its pathway. Arrows are two-way because the pipeline did not curate directions.

1. succinyl-CoA:glycine C-succinyltransferase (decarboxylating), EC 2.3.1.37
   H(+) + glycine + succinyl-CoA(5-) <-> CoA + CO(2) + 5-aminolevulinate  (intracellular)
   Genes: OAN307_c28800
   KEGG R00830

2. 5-aminolevulinate hydro-lyase (adding 5-aminolevulinate and cyclizing; porphobilinogen-forming), EC 4.2.1.24
   H(+) + 2 H2O + porphobilinogen(1-) <-> 2 5-aminolevulinate  (intracellular)
   Genes: OAN307_c24080
   KEGG R00036

3. coproporphyrinogen-III:S-adenosyl-L-methionine oxidoreductase(decarboxylating), EC 1.3.99.22
   2 CO(2) + 2 5'-deoxyadenosine + protoporphyrinogen(2-) + 2 L-methionine zwitterion <-> 2 S-adenosyl-L-methionine + coproporphyrinogen III(4-)  (intracellular)
   Genes: OAN307_c47950 or OAN307_c06000
   KEGG R06895

4. S-adenosyl-L-methionine:uroporphyrin-III C-methyltransferase, EC 2.1.1.107
   H(+) + 2 S-adenosyl-L-homocysteine + dihydrosirohydrochlorin <-> 2 S-adenosyl-L-methionine + uroporphyrinogen III(8-)  (intracellular)
   Genes: OAN307_c02530 or OAN307_c22650 or OAN307_c32670
   KEGG R03194

5. S-adenosyl-L-methionine:cobalt-factor-II C20-methyltransferase, EC 2.1.1.151
   H(+) + S-adenosyl-L-homocysteine + cobalt-factor III <-> S-adenosyl-L-methionine + cobalt-sirohydrochlorin  (intracellular)
   Genes: OAN307_c02790
   KEGG R05808

6. R05809, EC 2.1.1.131
   S-adenosyl-L-homocysteine + cobalt-precorrin 4 <-> S-adenosyl-L-methionine + cobalt-precorrin 3  (intracellular)
   Genes: OAN307_c02800
   KEGG R05809

7. cobalt-precorrin-4 methyltransferase, EC 2.1.1.133
   H(+) + S-adenosyl-L-homocysteine + cobalt-precorrin 5 <-> S-adenosyl-L-methionine + cobalt-precorrin 4  (intracellular)
   Genes: OAN307_c02810
   KEGG R05810

8. S-adenosyl-L-methionine:precorrin-4 C20-methyltransferase, EC 2.1.1.130
   H(+) + precorrin-3A(7-) + S-adenosyl-L-homocysteine <-> S-adenosyl-L-methionine + dihydrosirohydrochlorin  (intracellular)
   Genes: OAN307_c02790
   KEGG R03948

9. S-adenosyl-L-methionine:precorrin-3B C17-methyltransferase, EC 2.1.1.131
   2 H(+) + precorrin-4(8-) + S-adenosyl-L-homocysteine <-> precorrin-3B(7-) + S-adenosyl-L-methionine  (intracellular)
   Genes: OAN307_c02800
   KEGG R05180

10. S-adenosyl-L-methionine:precorrin-4 C11 methyltransferase, EC 2.1.1.133
   H(+) + precorrin-5(8-) + S-adenosyl-L-homocysteine <-> precorrin-4(8-) + S-adenosyl-L-methionine  (intracellular)
   Genes: OAN307_c02810
   KEGG R05181

11. S-Adenosyl-L-methionine:1-precorrin-6Y C5,15-methyltransferase (C-12-decarboxylating), EC 2.1.1.132
   2 H(+) + CO(2) + precorrin-8X(7-) + 2 S-adenosyl-L-homocysteine <-> 2 S-adenosyl-L-methionine + precorrin-6B  (intracellular)
   Genes: OAN307_c02780
   KEGG R05149

12. S-adenosyl-L-methionine:cobalt-precorrin-5B (C1)-methyltransferase, EC 2.1.1.195
   2 H(+) + S-adenosyl-L-homocysteine + cobalt-precorrin-6A <-> S-adenosyl-L-methionine + Cobalt-precorrin 5B  (intracellular)
   Genes: OAN307_c22660
   KEGG R07773

13. cobalt-precorrin 5A acylhydrolase, EC 3.7.1.12
   H(+) + acetaldehyde + Cobalt-precorrin 5B <-> 2 H(+) + H2O + cobalt-precorrin 5  (intracellular)
   Genes: OAN307_c02800
   KEGG R07772

14. precorrin-6Y:NADP+ oxidoreductase, EC 1.3.1.54
   H(+) + H(+) + precorrin-6A + NADPH <-> NADP(+) + precorrin-6B  (intracellular)
   Genes: OAN307_c22670
   KEGG R05150

15. R05812, EC 1.3.1.54
   H(+) + cobalt-precorrin-6A + NADPH <-> NADP(+) + cobalt-dihydro-precorrin 6  (intracellular)
   Genes: OAN307_c22670
   KEGG R05812

16. S-Adenosyl-L-methionine:uroporphyrin-III C-methyltransferase, EC 1.3.1.76, 2.1.1.107
   H(+) + NADH(2-) + sirohydrochlorin <-> NAD(+) + dihydrosirohydrochlorin  (intracellular)
   Genes: OAN307_c02530 or OAN307_c32670
   KEGG R03947

17. sirohydrochlorin cobalt-lyase, EC 4.99.1.3
   H(+) + cobalt-sirohydrochlorin <-> Co(2+) + sirohydrochlorin  (intracellular)
   Genes: OAN307_c02760
   KEGG R05807

18. hydrogenobyrinic-acid-a,c-diamide:cobalt cobalt-ligase (ADP-forming), EC 6.6.1.2
   H2O + ATP + Co(2+) + hydrogenobyrinate a,c-diamide <-> 3 H(+) + ADP + phosphate + cob(II)yrinic acid a,c diamide(4-)  (intracellular)
   Genes: OAN307_c02620 or OAN307_c12150 or OAN307_c12160
   KEGG R05227

19. cobyrinate:L-glutamine amido-ligase (ADP-forming), EC 6.3.5.11
   2 H(+) + 2 ADP + 2 L-glutamate + 2 phosphate + cob(II)yrinic acid a,c diamide(4-) <-> cob(II)yrinate(6-) + 2 H2O + 2 ATP + 2 L-glutamine zwitterion  (intracellular)
   Genes: OAN307_c22640
   KEGG R05815

20. R05814, EC 5.4.1.2
   cob(II)yrinate(6-) <-> cobalt-precorrin-8X  (intracellular)
   Genes: OAN307_c02770
   KEGG R05814

21. R05224, EC 6.3.5.9
   2 H2O + 2 ATP + 2 L-glutamine zwitterion + hydrogenobyrinate <-> 2 H(+) + 2 ADP + 2 L-glutamate + 2 phosphate + hydrogenobyrinate a,c-diamide  (intracellular)
   Genes: OAN307_c22640
   KEGG R05224

22. L-glutamate:tRNA(Glu) ligase (AMP-forming), EC 6.1.1.17, 6.1.1.24
   ATP + L-glutamate + tRNA(Glu) <-> diphosphate(3-) + AMP + L-glutamyl-tRNA(Glu)  (intracellular)
   Genes: OAN307_c22060 or OAN307_c40480
   KEGG R05578

23. protoheme IX farnesyltransferase, EC 2.5.1.-
   H2O + heme b + Farnesyl diphosphate <-> diphosphate(3-) + ferroheme o  (intracellular)
   Genes: OAN307_c38570
   KEGG R07411

24. R07412
   ferroheme o <-> heme a  (intracellular)
   Genes: OAN307_c26140
   KEGG R07412

25. R05222, EC 2.7.7.62
   H(+) + GTP + adenosylcobinamide phosphate(1-) <-> diphosphate(3-) + adenosylcobinamide-GDP  (intracellular)
   Genes: OAN307_c38940
   KEGG R05222

26. R05225, EC 6.3.5.10
   4 H(+) + 4 ADP + adenosylcobyrate + 4 L-glutamate + 4 phosphate <-> adenosylcob(III)yrinate a,c-diamide + 4 H2O + 4 ATP + 4 L-glutamine zwitterion  (intracellular)
   Genes: OAN307_c34620
   KEGG R05225

27. ATP:cob(I)yrinic acid-a,c-diamide Cobeta-adenosyltransferase, EC 2.5.1.17
   H(+) + ATP + Cob(I)yrinate a,c diamide <-> adenosylcob(III)yrinate a,c-diamide + triphosphate(4-)  (intracellular)
   Genes: OAN307_c05520
   KEGG R05220

28. ATP:cobinamide Cobeta-adenosyltransferase, EC 2.5.1.17
   H(+) + cob(I)inamide + ATP <-> triphosphate(4-) + adenosylcobinamide  (intracellular)
   Genes: OAN307_c05520
   KEGG R07268

29. R05221, EC 2.7.1.156
   H(+) + ADP + adenosylcobinamide phosphate(1-) <-> ATP + adenosylcobinamide  (intracellular)
   Genes: OAN307_c38940
   KEGG R05221

30. R06558, EC 2.7.1.156
   H(+) + GTP + adenosylcobinamide <-> H(+) + GDP(2-) + adenosylcobinamide phosphate(1-)  (intracellular)
   Genes: OAN307_c38940
   KEGG R06558

31. adenosylcobyric acid:(R)-1-aminopropan-2-yl phosphate ligase, EC 6.3.1.10
   H(+) + ADP + adenosylcobinamide phosphate(1-) + phosphate <-> (R)-1-ammoniopropan-2-yl phosphate(1-) + ATP + adenosylcobyrate  (intracellular)
   Genes: OAN307_c02710 or OAN307_c02720
   KEGG R06529

32. adenosylcobyric acid:(R)-1-aminopropan-2-ol ligase (ADP-forming), EC 6.3.1.10
   H(+) + adenosylcobinamide + ADP + phosphate <-> (2R)-2-hydroxypropylammonium + ATP + adenosylcobyrate  (intracellular)
   Genes: OAN307_c02710 or OAN307_c02720
   KEGG R07302

33. adenosylcobinamide amidohydrolase, EC 3.5.1.90
   H2O + adenosylcobinamide <-> (2R)-2-hydroxypropylammonium + adenosylcobyrate  (intracellular)
   Genes: OAN307_c02710 or OAN307_c02720
   KEGG R05226

34. S-Adenosyl-L-methionine:uroporphyrin-III C-methyltransferase, EC 4.99.1.4
   H(+) + 2 H(+) + siroheme <-> Fe(2+) + sirohydrochlorin  (intracellular)
   Genes: OAN307_c02530 or OAN307_c32670
   KEGG R02864

35. protoheme ferro-lyase (protoporphyrin-forming), EC 4.99.1.1
   2 H(+) + heme b <-> Fe(2+) + Protoporphyrin  (intracellular)
   Genes: OAN307_c46820
   KEGG R00310

36. Uroporphyrinogen-III carboxy-lyase, EC 4.1.1.37
   4 H(+) + uroporphyrinogen III(8-) <-> 4 CO(2) + coproporphyrinogen III(4-)  (intracellular)
   Genes: OAN307_c06010
   KEGG R03197

37. Coproporphyrinogen:oxygen oxidoreductase(decarboxylating), EC 1.3.3.3
   2 H(+) + dioxygen + coproporphyrinogen III(4-) <-> 2 CO(2) + 2 H2O + protoporphyrinogen(2-)  (intracellular)
   Genes: OAN307_c06000 or OAN307_c47950
   KEGG R03220

38. Uroporphyrinogen I carboxy-lyase, EC 4.1.1.37
   4 H(+) + uroporphyrinogen I <-> 4 CO(2) + coproporphyrinogen I  (intracellular)
   Genes: OAN307_c06010
   KEGG R04972

39. Hydroxymethylbilane hydro-lyase(cyclizing), EC 4.2.1.75
   H2O + uroporphyrinogen III(8-) <-> preuroporphyrinogen(8-)  (intracellular)
   Genes: OAN307_c47640
   KEGG R03165

40. porphobilinogen:(4-[2-carboxyethyl]-3-[carboxymethyl]pyrrol-2-yl)methyltransferase (hydrolysing), EC 2.5.1.61, 4.2.1.24, 4.3.1.8
   H2O + 4 porphobilinogen(1-) <-> 4 NH4(+) + preuroporphyrinogen(8-)  (intracellular)
   Genes: OAN307_c06020
   KEGG R00084

41. Precorrin 8X 11,12-methylmutase, EC 5.4.1.2
   H(+) + precorrin-8X(7-) <-> hydrogenobyrinate  (intracellular)
   Genes: OAN307_c02770
   KEGG R05177

42. Nicotinate-nucleotide:dimethylbenzimidazole phospho-D-ribosyltransferase, EC 2.4.2.21
   H(+) + alpha-ribazole 5'-phosphate(2-) + nicotinate <-> 5,6-dimethylbenzimidazole + nicotinate beta-D-ribonucleotide  (intracellular)
   Genes: OAN307_c16380
   KEGG R04148

Genes: OAN307_c28800, OAN307_c47950, OAN307_c06000, OAN307_c38570, OAN307_c46820, OAN307_c06010, OAN307_c47640, OAN307_c02530, OAN307_c22650, OAN307_c32670, OAN307_c06020, OAN307_c24080, OAN307_c22060, OAN307_c40480, OAN307_c02760, OAN307_c02790, OAN307_c02800, OAN307_c02810, OAN307_c22670, OAN307_c02770, OAN307_c22640, OAN307_c02620, OAN307_c12150, OAN307_c12160, OAN307_c05520, OAN307_c34620, OAN307_c38940, OAN307_c16380, OAN307_c26140, OAN307_c02710, OAN307_c02720, OAN307_c02780, OAN307_c22660

Subsystem: Porphyrin and chlorophyll metabolism